Organism: Eikenella corrodens KCOM 3110, genome GCF_003990355.1 (Betaproteobacteria); 17 of 23 orthologous groups of one pathway present.

- AroG1, 3-deoxy-D-arabino-heptulosonate 7-phosphate (DAHP) synthase (COG0722; EC 2.5.1.54): ELB75_RS06800 (WP_126983278.1, 350 aa)
  D-erythrose 4-phosphate + phosphoenolpyruvate + H2O = 7-phospho-2-dehydro-3-deoxy-D-arabino-heptonate + phosphate
- AroB, 3-dehydroquinate synthetase (COG0337; EC 4.2.3.4): ELB75_RS05670 (WP_126983087.1, 358 aa)
  7-phospho-2-dehydro-3-deoxy-D-arabino-heptonate = 3-dehydroquinate + phosphate
- AroQ, 3-dehydroquinate dehydratase (COG0757; EC 4.2.1.10): ELB75_RS00900 (WP_126982289.1, 151 aa)
  3-dehydroquinate = 3-dehydroshikimate + H2O
- AroE, Shikimate 5-dehydrogenase (COG0169; EC 1.1.1.25): ELB75_RS10420 (WP_126983846.1, 271 aa)
  shikimate + NADP(+) = 3-dehydroshikimate + NADPH + H(+)
- AroK, Shikimate kinase (COG0703; EC 2.7.1.71): ELB75_RS05665 (WP_126983086.1, 182 aa)
  shikimate + ATP = 3-phosphoshikimate + ADP + H(+)
- AroA, 5-enolpyruvylshikimate-3-phosphate synthase (COG0128; EC 2.5.1.19): ELB75_RS11130 (WP_126983950.1, 430 aa)
  3-phosphoshikimate + phosphoenolpyruvate = 5-O-(1-carboxyvinyl)-3-phosphoshikimate + phosphate
- AroC, Chorismate synthase (COG0082; EC 4.2.3.5): ELB75_RS04905 (WP_126982966.1, 367 aa)
  5-O-(1-carboxyvinyl)-3-phosphoshikimate = chorismate + phosphate
- PheA, Chorismate mutase (COG1605; EC 5.4.99.5): ELB75_RS05500 (WP_126983059.1, 103 aa), ELB75_RS09340 (WP_126983683.1, 359 aa)
  chorismate = prephenate
- PheA2, Prephenate dehydratase (COG0077; EC 4.2.1.51): ELB75_RS09340 (WP_126983683.1, 359 aa)
  prephenate + H(+) = 3-phenylpyruvate + CO2 + H2O
- TyrA, Prephenate dehydrogenase (COG0287; EC 1.3.1.12): ELB75_RS03735 (WP_126982767.1, 291 aa)
  prephenate + NAD(+) = 3-(4-hydroxyphenyl)pyruvate + CO2 + NADH
- TrpE, Anthranilate/para-aminobenzoate synthases component I (COG0147): ELB75_RS06090 (WP_126983158.1, 633 aa), ELB75_RS11075 (WP_126983942.1, 492 aa)
- PabA, Anthranilate/para-aminobenzoate synthase component II (glutamine amidotransferase) (COG0512): ELB75_RS05370 (WP_126983040.1, 192 aa)
- TrpD, Anthranilate phosphoribosyltransferase glycosyltransferase domain (COG0547; EC 2.4.2.18): ELB75_RS05360 (WP_126983038.1, 347 aa)
  N-(5-phospho-beta-D-ribosyl)anthranilate + diphosphate = 5-phospho-alpha-D-ribose 1-diphosphate + anthranilate
- TrpF, Phosphoribosylanthranilate isomerase (COG0135; EC 5.3.1.24): ELB75_RS10285 (WP_126983826.1, 203 aa)
  N-(5-phospho-beta-D-ribosyl)anthranilate = 1-(2-carboxyphenylamino)-1-deoxy-D-ribulose 5-phosphate
- TrpC, Indole-3-glycerol phosphate synthase (COG0134; EC 4.1.1.48): ELB75_RS11240 (WP_126983970.1, 263 aa)
  1-(2-carboxyphenylamino)-1-deoxy-D-ribulose 5-phosphate + H(+) = (1S,2R)-1-C-(indol-3-yl)glycerol 3-phosphate + CO2 + H2O
- TrpA, Tryptophan synthase alpha chain (COG0159; EC 4.2.1.20): ELB75_RS06685 (WP_126983257.1, 260 aa)
  (1S,2R)-1-C-(indol-3-yl)glycerol 3-phosphate + L-serine = D-glyceraldehyde 3-phosphate + L-tryptophan + H2O
- TrpB, Tryptophan synthase beta chain (COG0133; EC 4.2.1.20): ELB75_RS00875 (WP_126982285.1, 400 aa), ELB75_RS07600 (WP_126983410.1, 402 aa)
  (1S,2R)-1-C-(indol-3-yl)glycerol 3-phosphate + L-serine = D-glyceraldehyde 3-phosphate + L-tryptophan + H2O
Not found in this genome: AroGA (COG2876), AroG2 (COG3200), AroD (COG0710), AroK2 (COG1685), AroH (COG4401), TrpB2 (COG1350)

Pathway or system: Aromatic amino acid biosynthesis.
